SLC26A5: predicted functional interactions
Reactome functional interaction network. Organism: Homo sapiens.

SLC26A5 has a predicted functional interaction (classifier score) with SLC26A1 (0.88), SLC26A10P (0.90), SLC26A11 (0.93), SLC26A4 (0.90), SLC26A9 (0.90).